Calvin-Benson-Bassham cycle

Organism: Mimulus guttatus
Source: MguttatusCyc enzyme list, placed on PMN pathways by enzyme name (computationally predicted pathway/genome database)

Steps:
1. glycerone phosphate + D-glyceraldehyde 3-phosphate <=> β-D-fructofuranose 1,6-bisphosphate (EC 4.1.2.13; F16ALDOLASE-RXN)
   enzyme: fructose-bisphosphate aldolase, encoded by Migut.L01014, Migut.L01757, Migut.B00177, Migut.E00387, Migut.M01618, Migut.H02479
   follows step 9
2. β-D-fructofuranose 1,6-bisphosphate + H2O => β-D-fructofuranose 6-phosphate + phosphate (EC 3.1.3.11; F16BDEPHOS-RXN; location: periplasm (sensu Gram-negative Bacteria), cytosol)
   enzyme: fructose-1,6-bisphosphatase, encoded by Migut.C01001, Migut.B01063, Migut.J00244, Migut.N01099, Migut.J00245
3. β-D-fructofuranose 6-phosphate + D-glyceraldehyde 3-phosphate <=> D-erythrose 4-phosphate + D-xylulose 5-phosphate (EC 2.2.1.1; 2TRANSKETO-RXN)
   enzyme: transketolase, encoded by Migut.B01620, Migut.F01973
4. D-xylulose 5-phosphate <=> D-ribulose 5-phosphate (EC 5.1.3.1; RIBULP3EPIM-RXN)
   enzyme: ribulose-phosphate 3-epimerase, encoded by Migut.K01454, Migut.I00206
   follows step 12
5. D-ribulose 5-phosphate + ATP => H+ + D-ribulose-1,5-bisphosphate + ADP (EC 2.7.1.19; PHOSPHORIBULOKINASE-RXN)
   enzyme: phosphoribulokinase, encoded by Migut.E01330
   follows step 13
6. D-ribulose-1,5-bisphosphate + CO2 + H2O => 2 3-phospho-D-glycerate + 2 H+ (EC 4.1.1.39; RIBULOSE-BISPHOSPHATE-CARBOXYLASE-RXN)
   enzyme: ribulose bisphosphate carboxylase, encoded by Migut.D01359, Migut.D01471, Migut.I00348, Migut.J01492, Migut.H00214, Migut.D01473, Migut.D01358
7. 3-phospho-D-glycerate + ATP <=> 3-phospho-D-glyceroyl phosphate + ADP (EC 2.7.2.3; PHOSGLYPHOS-RXN)
   enzyme: phosphoglycerate kinase, encoded by Migut.J00502, Migut.H01669, Migut.H01668
8. 3-phospho-D-glyceroyl phosphate + NADPH + H+ => D-glyceraldehyde 3-phosphate + phosphate + NADP+ (EC 1.2.1.13; 1.2.1.13-RXN)
   enzyme: glyceraldehyde-3-phosphate dehydrogenase, encoded by Migut.C00371, Migut.K01438, Migut.I00488, Migut.K00690, Migut.E00836, Migut.E00683, Migut.M01518, Migut.E00237, Migut.H00064, Migut.H01664, Migut.C00372
9. D-glyceraldehyde 3-phosphate <=> glycerone phosphate (EC 5.3.1.1; TRIOSEPISOMERIZATION-RXN)
   enzyme: triose-phosphate isomerase, encoded by Migut.B00166, Migut.N00912, Migut.F00786
10. D-sedoheptulose 1,7-bisphosphate <=> glycerone phosphate + D-erythrose 4-phosphate (EC 4.1.2.13; SEDOBISALDOL-RXN)
   no enzyme is linked to this step in the database
11. H2O + D-sedoheptulose 1,7-bisphosphate => D-sedoheptulose 7-phosphate + phosphate (EC 3.1.3.37; SEDOHEPTULOSE-BISPHOSPHATASE-RXN)
   enzyme: sedoheptulose bisphosphatase, encoded by Migut.B01063, Migut.F01436
12. D-sedoheptulose 7-phosphate + D-glyceraldehyde 3-phosphate <=> D-ribose 5-phosphate + D-xylulose 5-phosphate (EC 2.2.1.1; 1TRANSKETO-RXN)
   enzyme: transketolase, encoded by Migut.B01620, Migut.F01973
13. D-ribose 5-phosphate <=> D-ribulose 5-phosphate (EC 5.3.1.6; RIB5PISOM-RXN)
   enzyme: ribose-5-phosphate isomerase, encoded by Migut.L00759, Migut.E00408, Migut.M01940, Migut.N03150, Migut.N00303

Genes (46): Migut.L01014, Migut.L01757, Migut.B00177, Migut.E00387, Migut.M01618, Migut.H02479, Migut.C01001, Migut.B01063, Migut.J00244, Migut.N01099, Migut.J00245, Migut.B01620, Migut.F01973, Migut.K01454, Migut.I00206, Migut.E01330, Migut.D01359, Migut.D01471, Migut.I00348, Migut.J01492, Migut.H00214, Migut.D01473, Migut.D01358, Migut.J00502, Migut.H01669, Migut.H01668, Migut.C00371, Migut.K01438, Migut.I00488, Migut.K00690, Migut.E00836, Migut.E00683, Migut.M01518, Migut.E00237, Migut.H00064, Migut.H01664, Migut.C00372, Migut.B00166, Migut.N00912, Migut.F00786, Migut.F01436, Migut.L00759, Migut.E00408, Migut.M01940, Migut.N03150, Migut.N00303

Identifier: CALVIN-PWY
Synonyms: photosynthetic dark reactions; photosynthetic CO2 fixation; reductive pentose phosphate pathway; Calvin cycle; photosynthesis - dark reaction; carbon fixation; Calvin-Benson cycle
Pathway class: Autotrophic CO2 Fixation; Sugar Biosynthesis
Part of: oxygenic photosynthesis
Evidence in the reference record: computational

Summary (from the reference record of this pathway):
General Information: Rubisco (ribulose bisphosphate carboxylase/oxygenase) is a bifunctional enzyme that catalyzes both the carboxylation and oxygenation of D-ribulose-1,5-bisphosphate (RuBP). The carboxylation process is generally known as CO2 fixation (this pathway) whereas the oxygenation process is known as photorespiration (photorespiration). This pathway is the only pathway in plants that can catalyze the net fixation of CO2. Indeed, globally through the action of the metabolic process, three molecules CO2 are combined along with one Pi into a three-carbon sugar phosphate (D-glyceraldehyde 3-phosphate and glycerone phosphate, which interconvert and are also known as triose-P). This cycle occurs in the stroma of the chloroplasts. It is composed of 13 reactions catalyzed by 11 enzymes. The pathway has three distinct phases: (i) one of the major steps of the pathway is the carboxylation of RuBP by Rubisco into two molecules of 3-phospho-D-glycerate; (ii) the reduction of 3-phospho-D-glycerate into triose-P; and (iii) the regeneration of the primary acceptor RuBP. As a result, it takes three turns of the cycle to generate one net molecule of triose-P. This triose-P can have several fates: it can be used (i) to generate more RuBP (five turns of the cycle will generate an additional RuBP molecule if triose-P is reinvested); (ii) to produce starch in the chloroplast (see starch biosynthesis); (iii) to produce sucrose (see PWYQT-4428); or (iv) to be converted into 3-phospho-D-glycerate, thereby generating ATP and reductant [NAD(P)H] (Note: the latter two conversions occur in the cytosol and require triose-P to be exported from the chloroplast via the phosphate translocator in exchange from Pi from the cytosol). The Calvin cycle has many regulatory points of control, some of which are reviewed in. Three factors will be noted here that determine the rate of cycling of the pathway: (i) the rate of utilization of triose-P for the synthesis of carbohydrates and other compounds, (ii) light by way of the electron transport at the level of the redox regulation by the thioredoxin system, the modulation of enzymatic activity by NADPH and ATP, and changes in stromal pH and Mg2+; and (iii) the regulation of Rubisco by CO2 (of which the regulation by CPDQT-10 is an element; see CA1P biosynthesis).
